Organism: Penicillium flavigenum. Proteins placed by automatic annotation (unreviewed entries).

Other members. Genes: PENFLA_c005G07270 (A0A1V6TNG7)

Pathway: GDP-L-fucose biosynthesis via de novo pathway (nucleotide-sugar biosynthesis) in Penicillium flavigenum.
